Organism: Saccharum spontaneum
Source: MapMan bin assignment (PLAZA 5.0)

Genes assigned to this bin (12):
Sspon.03G0014480-1A, Sspon.04G0013020-2B, Sspon.03G0014490-1A, Sspon.03G0014480-2B, Sspon.04G0013020-1A, Sspon.03G0014490-2C, Sspon.03G0042410-1C, Sspon.03G0014490-1T, Sspon.07G0009640-3C, Sspon.07G0009640-1A, Sspon.04G0013020-3D, Sspon.07G0009640-2B

MapMan bin: Lipid metabolism > lipid degradation > fatty acid degradation > core beta-oxidation > multifunctional enzyme (MFP)
Identifier: 5.7.3.2.2
Parent bin: Lipid metabolism > lipid degradation > fatty acid degradation > core beta-oxidation
